Exchange and demand reactions in Halanaerobium hydrogeniformans
Subsystem of EMBL GEMs Halanaerobium hydrogeniformans, a genome-scale metabolic model of Halanaerobium hydrogeniformans. It holds 123 reactions.

Boundary reactions, extracellular space, both ways: D-Glucose; H2O; 1,3-Propanediol; Meso-2,6-Diaminoheptanedioate; H+; 2 Hydroxymethyl phenol; L-Leucine; L-Alanine; Chloride; 5-Methylthio-D-ribose; Dextrin; L-Arabinose; Acetaldehyde; N-Acetyl-D-glucosamine; Acetate; Choline; Phosphate; Riboflavin; Ammonium; Adenine; 2-Oxoglutarate; L-Malate; D-Alanine; L-Glutamine; Glycine; Cys-Gly; Maltose; Maltotriose; Fe3+; Arbutin; L-Lysine; Potassium; L-Proline; Cellobiose; Methanol; Alpha Methyl D glucoside; Beta Methylglucoside; Butyrate (n-C4:0); Benzoate; Calcium; N,N'-diacetylchitobiose; Magnesium; Mn2+; Co2+; Zinc; Succinate; Formate; Oxalate; CO2; Cu2+; O2; D-Serine; Phosphoethanolamine KDO(2)-lipid (A); D-Galacturonate; Ethanol; H2; Fe2+; Enterochelin; Fe-enterobactin; D-Fructose; Glycerophosphoglycerol; Galactitol; D-Glucosamine; D-Gluconate; D-Glucuronate; Glycerol 3-phosphate; Glycine betaine; Glycerol; 4-Amino-4-deoxy-L-arabinose modified core oligosaccharide lipid A (G. metallireducens, variant 1); 4-Amino-4-deoxy-L-arabinose modified core oligosaccharide lipid A (G. metallireducens, variant 2); Guanine; Hydrogen sulfide; 4-Hydroxyphenylacetate; Hydroquinone; Hypoxanthine; L-Isoleucine; Myo-Inositol; KDO(2)-lipid IV(A); Lactose; Lipoate; L-Lactate; Maltoheptaose; Two linked disacharide pentapeptide murein units (uncrosslinked, middle of chain); Two disacharide linked murein units, pentapeptide crosslinked tetrapeptide (A2pm->D-ala) (middle of chain); Three disacharide linked murein units (pentapeptide crosslinked tetrapeptide (A2pm->D-ala) tetrapeptide corsslinked tetrapeptide (A2pm->D-ala)) (middle of chain); Two disacharide linked murein units, tetrapeptide corsslinked tetrapeptide (A2pm->D-ala) (middle of chain); Three disacharide linked murein units (tetrapeptide crosslinked tetrapeptide (A2pm->D-ala) & tetrapeptide corsslinked tetrapeptide (A2pm->D-ala)) (middle of chain); Two linked disacharide pentapeptide and tetrapeptide murein units (uncrosslinked, middle of chain); Two linked disacharide tetrapeptide murein units (uncrosslinked, middle of chain); Two linked disacharide tetrapeptide and tripeptide murein units (uncrosslinked, middle of chain); Two linked disacharide pentapeptide and tripeptide murein units (uncrosslinked, middle of chain); L-Methionine; Nitrous oxide; Nitrite; Nitrate; Nitric oxide; Undecaprenyl diphosphate galactose-rhamnose-mannose-abequose-acetyl; (R)-Pantothenate; Propionate (n-C3:0); Putrescine; Pullulan (n=1200 repeat units, alpha-1,4 and alph-1,6 bounds); Pyruvate; Sulfate; L-Tryptophan; L-Valine; Raffinose; Spermidine; D-Ribose; Salmochelin-S4-Fe-III; Salmochelin-S4; Salicin; D-Sorbitol; Sulfur; Sucrose; Thiamin; Toluene; Trehalose; Thiosulfate; Uracil; D-Xylose.

Boundary reactions, cytosol, leaves the system: 4-Hydroxy-benzyl alcohol; 5'-deoxyribose; Lipoate (protein bound).